Aromatic Compounds Degradation, B Ketoadipate pathway in Corynebacterium pyruviciproducens ATCC BAA 1742
Subsystem of EMBL GEMs Corynebacterium pyruviciproducens ATCC BAA 1742, a genome-scale metabolic model of Corynebacterium pyruviciproducens ATCC BAA 1742. It holds 4 reactions and 2 genes.
The model file names no subsystems; reactions are grouped by the subsystem or pathway that their identifiers have in BiGG, VMH, KEGG or MetaCyc, so a group may be only a fragment of its pathway.

reaction | equation | compartment | EC | gene rule | PMID
OXOAEL: 3-oxoadipate enol-lactone hydrolase | H2O + 5-Oxo-4,5-dihydrofuran-2-acetate -> H+ + 3-Oxoadipate | cytosol | 3.1.1.24 | WP_016457919.1 | -
VNTDM: Vanillateoxygen oxidoreductase  demethylating | H+ + NADH + O2 + Vanillate -> Formaldehyde + H2O + NAD+ + 3,4-Dihydroxybenzoate | cytosol | 1.14.13.82 | - | -
PCADYOX: Protocatechuate 3 4 dioxygenase | O2 + 3,4-Dihydroxybenzoate -> 2 H+ + Cis,cis-Butadiene-1,2,4-tricarboxylate | cytosol | 1.13.11.3 | - | -
MUCCY_kt: MUCCY kt | H+ + Cis,cis-Butadiene-1,2,4-tricarboxylate -> 4-Carboxymuconolactone | cytosol | 5.5.1.2 | WP_084594743.1 | -